L-cysteine biosynthesis in Marinomonas profundi

Class: Amino-acid biosynthesis. Proteins placed by automatic annotation (unreviewed entries).

Sub-pathway: L-cysteine from L-serine
Step 1 of 2: serine O-acetyltransferase (EC 2.3.1.30). Genes: cysE (HGG82_02925, A0A847R673)
  L-serine + acetyl-CoA = O-acetyl-L-serine + CoA [RHEA:24560]
Step 2 of 2: cysteine synthase (EC 2.5.1.47). Genes: cysK (HGG82_13380, A0A847QZA1), cysM (HGG82_11455, A0A847R2Y1)
  O-acetyl-L-serine + hydrogen sulfide = L-cysteine + acetate [RHEA:14829]
